Fatty acid beta-oxidation in Alectoria fallacina

Class: Lipid metabolism. Proteins placed by automatic annotation (unreviewed entries).

Member: enoyl-CoA hydratase 2 (EC 4.2.1.119); (3R)-hydroxyacyl-CoA dehydrogenase (EC 1.1.1.n12). Genes: FOX2 (ALECFALPRED_006173, A0A8H3IV49)
  a (3R)-3-hydroxyacyl-CoA = a (2E)-enoyl-CoA + H2O [RHEA:26526]
  a (3R)-3-hydroxyacyl-CoA + NAD(+) = a 3-oxoacyl-CoA + NADH + H(+) [RHEA:32711]
Other members. Genes: ECH1 (ALECFALPRED_002116, A0A8H3IQS1)
